Pathway: Lipoic acid metabolism - Candidatus Desulfobacillus denitrificans
KEGG pathway ddz00785
Organism: Candidatus Desulfobacillus denitrificans (Prokaryotes > Bacteria > Betaproteobacteria > Desulfobacillus)
Projected from a reference pathway through KEGG orthologs, so not all of it need apply to this organism.
Class: Metabolism > Metabolism of cofactors and vitamins

Pyruvate oxidation, pyruvate => acetyl-CoA (module M00307, complete in this genome)
1) Pyruvate + Thiamin diphosphate => 2-(alpha-Hydroxyethyl)thiamine diphosphate. Pyruvate + Thiamin diphosphate <=> 2-(alpha-Hydroxyethyl)thiamine diphosphate + CO2 (R00014, EC 1.2.4.1). Catalysed by pyruvate dehydrogenase E1 component subunit alpha: DSYM_00150; pyruvate dehydrogenase E1 component subunit beta: DSYM_00140; pyruvate dehydrogenase E1 component: DSYM_24750.
2) 2-(alpha-Hydroxyethyl)thiamine diphosphate + Enzyme N6-(lipoyl)lysine <=> [Dihydrolipoyllysine-residue acetyltransferase] S-acetyldihydrolipoyllysine + Thiamin diphosphate (R03270, EC 1.2.4.1). Catalysed by pyruvate dehydrogenase E1 component subunit alpha: DSYM_00150; pyruvate dehydrogenase E1 component subunit beta: DSYM_00140; pyruvate dehydrogenase E1 component: DSYM_24750.
3) [Dihydrolipoyllysine-residue acetyltransferase] S-acetyldihydrolipoyllysine => Acetyl-CoA + Enzyme N6-(dihydrolipoyl)lysine. Acetyl-CoA + Enzyme N6-(dihydrolipoyl)lysine <=> CoA + [Dihydrolipoyllysine-residue acetyltransferase] S-acetyldihydrolipoyllysine (R02569, EC 2.3.1.12). Catalysed by pyruvate dehydrogenase E2 component (dihydrolipoyllysine-residue acetyltransferase): DSYM_24760, DSYM_00130.
- Alternative to steps 1-3: Pyruvate => Acetyl-CoA. Pyruvate + CoA + NAD+ <=> Acetyl-CoA + CO2 + NADH + H+ (R00209, EC 1.2.1.104). Catalysed by pyruvate dehydrogenase E1 component subunit alpha: DSYM_00150; pyruvate dehydrogenase E1 component subunit beta: DSYM_00140; pyruvate dehydrogenase E1 component: DSYM_24750; dihydrolipoyl dehydrogenase: DSYM_17950, DSYM_24780, DSYM_25950; pyruvate dehydrogenase E2 component (dihydrolipoyllysine-residue acetyltransferase): DSYM_24760, DSYM_00130. Alternatively: 2 Reduced ferredoxin + Acetyl-CoA + CO2 + 2 H+ <=> 2 Oxidized ferredoxin + Pyruvate + CoA (R01196, EC 1.2.7.1). Catalysed by pyruvate ferredoxin oxidoreductase alpha subunit: DSYM_27690; pyruvate ferredoxin oxidoreductase beta subunit: DSYM_27700; pyruvate ferredoxin oxidoreductase gamma subunit: DSYM_27680; pyruvate-ferredoxin/flavodoxin oxidoreductase: DSYM_15130. Alternatively: Pyruvate + CoA + Oxidized flavodoxin <=> Acetyl-CoA + CO2 + Reduced flavodoxin (R10866, EC 1.2.8.1). Catalysed by pyruvate-ferredoxin/flavodoxin oxidoreductase: DSYM_15130.
4) Enzyme N6-(dihydrolipoyl)lysine <=> Enzyme N6-(lipoyl)lysine. Enzyme N6-(dihydrolipoyl)lysine + NAD+ <=> Enzyme N6-(lipoyl)lysine + NADH + H+ (R07618, EC 1.8.1.4). Catalysed by dihydrolipoyl dehydrogenase: DSYM_17950, DSYM_24780, DSYM_25950.

Lipoic acid biosynthesis, plants and bacteria, octanoyl-ACP => dihydrolipoyl-E2/H (module M00881, complete in this genome)
1) Octanoyl-[acp] => [Lipoyl-carrier protein E2]-N6-octanoyl-L-lysine. Octanoyl-[acp] + Lipoyl-carrier protein E2 <=> [Lipoyl-carrier protein E2]-N6-octanoyl-L-lysine + Acyl-carrier protein (R12427, EC 2.3.1.181). Catalysed by lipoyl(octanoyl) transferase: DSYM_29060.
2) [Lipoyl-carrier protein E2]-N6-octanoyl-L-lysine => Enzyme N6-(dihydrolipoyl)lysine. [Lipoyl-carrier protein E2]-N6-octanoyl-L-lysine + [Fe-S] cluster scaffold protein carrying a [4Fe-4S]2+ cluster + 2 S-Adenosyl-L-methionine + 2 Reduced [2Fe-2S] ferredoxin + 8 H+ <=> Enzyme N6-(dihydrolipoyl)lysine + [Fe-S] cluster scaffold protein + 2 Hydrogen sulfide + 4 Fe2+ + 2 L-Methionine + 2 5'-Deoxyadenosine + 2 Oxidized [2Fe-2S] ferredoxin (R12423, EC 2.8.1.8). Catalysed by lipoyl synthase: DSYM_29050.
3) From the substrate of step 1: Octanoyl-[acp] => [Glycine cleavage system H]-N6-octanoyl-L-lysine. Octanoyl-[acp] + Glycine cleavage system H <=> [Glycine cleavage system H]-N6-octanoyl-L-lysine + Acyl-carrier protein (R12428, EC 2.3.1.181). Catalysed by lipoyl(octanoyl) transferase: DSYM_29060.
4) [Glycine cleavage system H]-N6-octanoyl-L-lysine => Dihydrolipoylprotein. [Glycine cleavage system H]-N6-octanoyl-L-lysine + [Fe-S] cluster scaffold protein carrying a [4Fe-4S]2+ cluster + 2 S-Adenosyl-L-methionine + 2 Reduced [2Fe-2S] ferredoxin + 8 H+ <=> Dihydrolipoylprotein + [Fe-S] cluster scaffold protein + 2 Hydrogen sulfide + 4 Fe2+ + 2 L-Methionine + 2 5'-Deoxyadenosine + 2 Oxidized [2Fe-2S] ferredoxin (R12424, EC 2.8.1.8). Catalysed by lipoyl synthase: DSYM_29050.

Glycine cleavage system (module M00621, complete in this genome)
1) Glycine + Lipoylprotein <=> [Protein]-S8-aminomethyldihydrolipoyllysine + CO2 (R03425, EC 1.4.4.2). Catalysed by glycine cleavage system P protein (glycine dehydrogenase): DSYM_12320.
2) [Protein]-S8-aminomethyldihydrolipoyllysine + Tetrahydrofolate <=> Dihydrolipoylprotein + 5,10-Methylenetetrahydrofolate + Ammonia (R04125, EC 2.1.2.10). Catalysed by glycine cleavage system T protein (aminomethyltransferase): DSYM_12340.
3) Dihydrolipoylprotein <=> Lipoylprotein. Dihydrolipoylprotein + NAD+ <=> Lipoylprotein + NADH + H+ (R03815, EC 1.8.1.4). Catalysed by dihydrolipoyl dehydrogenase: DSYM_17950, DSYM_24780, DSYM_25950.
4) From the substrate of step 2: Glycine + Tetrahydrofolate => Ammonia + 5,10-Methylenetetrahydrofolate. Glycine + Tetrahydrofolate + NAD+ <=> 5,10-Methylenetetrahydrofolate + Ammonia + CO2 + NADH + H+ (R01221, EC 1.4.1.27). Catalysed by glycine cleavage system P protein (glycine dehydrogenase): DSYM_12320; dihydrolipoyl dehydrogenase: DSYM_17950, DSYM_24780, DSYM_25950; glycine cleavage system T protein (aminomethyltransferase): DSYM_12340; glycine cleavage system H protein: DSYM_12330, DSYM_14750.

Further reactions
- 2-Oxoglutarate + Thiamin diphosphate => 3-Carboxy-1-hydroxypropyl-ThPP. 2-Oxoglutarate + Thiamin diphosphate <=> 3-Carboxy-1-hydroxypropyl-ThPP + CO2 (R00621, EC 1.2.4.2). Catalysed by 2-oxoglutarate dehydrogenase E1 component: DSYM_17970.
- 3-Carboxy-1-hydroxypropyl-ThPP + Enzyme N6-(lipoyl)lysine <=> [Dihydrolipoyllysine-residue succinyltransferase] S-succinyldihydrolipoyllysine + Thiamin diphosphate (R03316, EC 1.2.4.2). Catalysed by 2-oxoglutarate dehydrogenase E1 component: DSYM_17970.
- [Dihydrolipoyllysine-residue succinyltransferase] S-glutaryldihydrolipoyllysine => Enzyme N6-(dihydrolipoyl)lysine + Glutaryl-CoA. Glutaryl-CoA + Enzyme N6-(dihydrolipoyl)lysine <=> CoA + [Dihydrolipoyllysine-residue succinyltransferase] S-glutaryldihydrolipoyllysine (R02571, EC 2.3.1.61). Catalysed by 2-oxoglutarate dehydrogenase E2 component (dihydrolipoamide succinyltransferase): DSYM_17960.
- [Dihydrolipoyllysine-residue succinyltransferase] S-succinyldihydrolipoyllysine => Succinyl-CoA + Enzyme N6-(dihydrolipoyl)lysine. Succinyl-CoA + Enzyme N6-(dihydrolipoyl)lysine <=> CoA + [Dihydrolipoyllysine-residue succinyltransferase] S-succinyldihydrolipoyllysine (R02570, EC 2.3.1.61). Catalysed by 2-oxoglutarate dehydrogenase E2 component (dihydrolipoamide succinyltransferase): DSYM_17960.

Modules complete in this genome
- Glycine cleavage system (M00621)
- Pyruvate oxidation, pyruvate => acetyl-CoA (M00307)
- Lipoic acid biosynthesis, plants and bacteria, octanoyl-ACP => dihydrolipoyl-E2/H (M00881)
